Organism: Candidatus Methylomirabilis limnetica. Proteins placed by automatic annotation (unreviewed entries).

Sub-pathway: FMN from riboflavin (ATP route)
Step 1 of 1: riboflavin kinase (EC 2.7.1.26); FAD synthase (EC 2.7.7.2). Genes: CLG94_07885 (A0A2T4TX33)
  riboflavin + ATP = FMN + ADP + H(+) [RHEA:14357]
  FMN + ATP + H(+) = FAD + diphosphate [RHEA:17237]

Pathway: FMN biosynthesis (cofactor biosynthesis) in Candidatus Methylomirabilis limnetica.
